Organism: Corynebacterium phocae. Proteins placed by automatic annotation (unreviewed entries).

Sub-pathway: (R,R)-butane-2,3-diol from pyruvate
Step 2 of 3: acetolactate decarboxylase (EC 4.1.1.5). Genes: CPHO_00555 (A0A1L7D5Z7)
  (2S)-2-acetolactate + H(+) = (R)-acetoin + CO2 [RHEA:21580]

Pathway: (R,R)-butane-2,3-diol biosynthesis (polyol metabolism) in Corynebacterium phocae.
